Oxidative Phosphorylation in Herbaspirillum rhizosphaerae UMS 37
Subsystem of EMBL GEMs Herbaspirillum rhizosphaerae UMS 37, a genome-scale metabolic model of Herbaspirillum rhizosphaerae UMS 37. It holds 20 reactions and 28 genes.
The model file names no subsystems; reactions are grouped by the subsystem or pathway that their identifiers have in BiGG, VMH, KEGG or MetaCyc, so a group may be only a fragment of its pathway.

1. Cytochrome oxidase bd (ubiquinol-8: 2 protons) (CYTBD)
   2 H+ [cytosol] + 0.5 O2 [cytosol] + Ubiquinol-8 [cytosol] → H2O [cytosol] + Ubiquinone-8 [cytosol] + 2 H+ [extracellular space]
   Genes: WP_050476874.1 and WP_050476875.1

2. Cytochrome oxidase bd (ubiquinol-8: 2 protons) (periplasm) (CYTBDpp)
   2 H+ [cytosol] + 0.5 O2 [cytosol] + Ubiquinol-8 [cytosol] → H2O [cytosol] + Ubiquinone-8 [cytosol] + 2 H+ [periplasm]
   Genes: WP_050476874.1 and WP_050476875.1

3. Cytochrome oxidase bo3 (ubiquinol-8: 2.5 protons) (CYTBO3)
   2.5 H+ [cytosol] + 0.5 O2 [cytosol] + Ubiquinol-8 [cytosol] → H2O [cytosol] + Ubiquinone-8 [cytosol] + 2.5 H+ [extracellular space]
   Genes: WP_050478949.1 and WP_050478950.1 and WP_050478951.1 and WP_050478952.1

4. Cytochrome oxidase bo3 (ubiquinol-8: 4 protons) (periplasm) (CYTBO3_4pp)
   4 H+ [cytosol] + 0.5 O2 [cytosol] + Ubiquinol-8 [cytosol] → H2O [cytosol] + Ubiquinone-8 [cytosol] + 4 H+ [periplasm]
   Genes: WP_050478949.1 and WP_050478950.1 and WP_050478951.1 and WP_050478952.1

5. Glycerol-3-phosphate dehydrogenase (ubiquinone-8) (G3PD5)
   Glycerol 3-phosphate + Ubiquinone-8 → Dihydroxyacetone phosphate + Ubiquinol-8  (cytosol)
   Genes: WP_050479964.1

6. L-Lactate dehydrogenase (ubiquinone) (L_LACD2), EC 1.1.2.3
   L-Lactate + Ubiquinone-8 → Pyruvate + Ubiquinol-8  (cytosol)
   Genes: WP_050477012.1

7. Pyruvate oxidase (POX)
   H2O + Pyruvate + Ubiquinone-8 → Acetate + CO2 + Ubiquinol-8  (cytosol)
   Genes: WP_050478930.1

8. NADPH Quinone Reductase (Ubiquinone-8) (NADPHQR2)
   H+ + NADPH + Ubiquinone-8 → NADP+ + Ubiquinol-8  (cytosol)
   Genes: WP_050478238.1 or WP_050478470.1

9. NAD transhydrogenase (NADTRHD), EC 1.6.1.3
   NAD+ + NADPH → NADH + NADP+  (cytosol)
   Genes: WP_050477435.1 and WP_050477436.1

10. Nitrite Reductase (NADH) (NTRIR2x), EC 1.7.1.4
   5 H+ + 3 NADH + Nitrite → 2 H2O + 3 NAD+ + Ammonium  (cytosol)
   Genes: WP_050477645.1 and WP_050477796.1

11. QRr
   H+ + NADPH + Ubiquinone → NADP+ + Ubiquinol  (cytosol)
   Genes: WP_050477805.1

12. NAD(P) transhydrogenase (THD2), EC 1.6.1.1
   NADH [cytosol] + NADP+ [cytosol] + 2 H+ [extracellular space] → 2 H+ [cytosol] + NAD+ [cytosol] + NADPH [cytosol]
   Genes: WP_050477435.1 and WP_050477436.1

13. NAD(P) transhydrogenase (periplasm) (THD2pp), EC 1.6.1.1
   NADH [cytosol] + NADP+ [cytosol] + 2 H+ [periplasm] → 2 H+ [cytosol] + NAD+ [cytosol] + NADPH [cytosol]
   Genes: WP_050477435.1 and WP_050477436.1

14. Thioredoxin reductase (NADPH) (TRDR), EC 1.8.1.9
   H+ + NADPH + Oxidized thioredoxin → NADP+ + Reduced thioredoxin  (cytosol)
   Genes: WP_050476617.1 or WP_050476667.1 or WP_050476926.1 or (WP_050469112.1 and WP_050476667.1)

15. CYO1b
   0.5 O2 + 2 Ferrocytochrome c C42H53FeN8O6S2 → H2O + 2 Ferricytochrome c  (cytosol)
   Genes: WP_007879570.1 and WP_050476435.1 and WP_050476436.1 and WP_050476629.1

16. CYO1 KT (CYO1_KT)
   2 H+ [cytosol] + Ubiquinol-8 [cytosol] + 2 Ferricytochrome c [cytosol] → Ubiquinone-8 [cytosol] + 2 H+ [periplasm] + 2 Ferrocytochrome c C42H53FeN8O6S2 [cytosol]
   Genes: WP_050476483.1 and WP_050476484.1 and WP_050476485.1

17. Cytochrome oxidase bd (menaquinol-8: 2 protons) (periplasm) (CYTBD2pp)
   2 H+ [cytosol] + Menaquinol 8 [cytosol] + 0.5 O2 [cytosol] → H2O [cytosol] + Menaquinone 8 [cytosol] + 2 H+ [periplasm]
   Genes: WP_050476874.1 and WP_050476875.1

18. L-Lactate dehydrogenase (menaquinone) (L_LACD3), EC 1.1.2.3
   L-Lactate + Menaquinone 8 → Menaquinol 8 + Pyruvate  (cytosol)
   Genes: WP_050477012.1

19. NADH dehydrogenase (menaquinone-8 & 0 protons) (NADH10)
   H+ + Menaquinone 8 + NADH → Menaquinol 8 + NAD+  (cytosol)
   Genes: WP_050478611.1

20. NADPH Quinone Reductase (Menaquinone-8) (NADPHQR3)
   H+ + Menaquinone 8 + NADPH → Menaquinol 8 + NADP+  (cytosol)
   Genes: WP_050478611.1